Gut microbiome atlas model msp_0057: Phosphonate and phosphinate metabolism
Organism: Roseburia sp. CAG:45 & sp. 2789STDY5608886 (metagenomic species pangenome msp_0057)
3 reactions.
The model file names no subsystems; reactions are grouped by the subsystem or pathway that their identifiers have in BiGG, VMH, KEGG or MetaCyc, so a group may be only a fragment of its pathway.

- Phosphoenolpyruvate => H+ + 3-Phosphonopyruvate in the cytosol. Phosphoenolpyruvate 2,3-phosphonomutase (EC 5.4.2.9), no gene assigned.
- CTP + H+ + 2-Trimethylaminoethylphosphonate <=> PPi + CMP-2-trimethylaminoethylphosphonate in the cytosol. CTP:choline-phosphate cytidylyltransferase (EC 2.7.7.15), no gene assigned.
- Pyruvate + Ciliatine <=> L-Alanine + Phosphonoacetaldehyde in the cytosol. (2-Aminoethyl)phosphonate:pyruvate aminotransferase (EC 2.6.1.37), no gene assigned.